Organism: Phocicoccus schoeneichii. Proteins placed by automatic annotation (unreviewed entries).

Member: acyl phosphate:glycerol-3-phosphate acyltransferase (EC 2.3.1.275). Genes: plsY (JEOSCH030_01363, A0A6V7RJ15)
  an acyl phosphate + sn-glycerol 3-phosphate = a 1-acyl-sn-glycero-3-phosphate + phosphate [RHEA:34075]
Member: phosphate acyltransferase (EC 2.3.1.274). Genes: plsX_1 (JEOSCH030_00980, A0A6V7RFT6)
  a fatty acyl-[ACP] + phosphate = an acyl phosphate + holo-[ACP] [RHEA:42292]

Pathway: phospholipid metabolism (lipid metabolism) in Phocicoccus schoeneichii.
